Organism: Homo sapiens
Modification: phosphorylation
Evidence: text mining, prediction, high-throughput screens or automatic expansion of pathway diagrams; not curated as such by hand; the effect may be indirect

Proteins and sites reported downstream:
ATM: Ser1981 [REACH; PMID 30964658]
CHEK2: Ser15 [REACH; PMID 30964658]; Thr68 [REACH; PMID 30964658]; Ser140 [REACH; PMID 30964658]
H2AX: Ser17 [REACH; PMID 30964658]; Ser140 [REACH; PMID 30964658]
TP53: Ser15 [REACH; PMID 30964658]

Upstream protein: MTRNR2L2
Protein name: Humanin-like 2